Type IVB secretion/DNA transfer system in Lentibacillus amyloliquefaciens LAM0015

Genome GCF_001307805.1 (Bacilli); 1 of 7 orthologous groups present.

- DotG, Type IVB secretion/DNA transfer system protein DotG/IcmE, contains pentapeptide repeats (COG1357): AOX59_RS14450 (WP_068446624.1, 213 aa)
Not found in this genome: DotC (COG6034), DotD (COG6035), DotE (COG6036), DotF (COG6037), DotH (COG6038), DotN (COG6039)
